Brachyspira pilosicoli B2904

Carbohydrate-active enzymes of this genome, by CAZy family (locus or protein name [GenBank protein]).
Taxonomy ID: 1133568
Lineage: cellular organisms; Bacteria; Pseudomonadati; Spirochaetota; Spirochaetia; Brachyspirales; Brachyspiraceae; Brachyspira; Brachyspira pilosicoli
Glycoside Hydrolases (GH) in 33 proteins; GlycosylTransferases (GT) in 44 proteins; Carbohydrate Esterases (CE) in 3 proteins; Carbohydrate-Binding Modules (CBM) in 3 proteins

GH1
  B2904_orf2508 [AFR71833.1]
  B2904_orf2337 [AFR71665.1]
  B2904_orf318 [AFR69674.1]
GH2
  B2904_orf907 (UidA) [AFR70250.1]
  B2904_orf1519 (LacZ) (fragment) [AFR70854.1]
  B2904_orf1518 (LacZ) (fragment) [AFR70853.1]
GH3
  B2904_orf736 [AFR70083.1]
  B2904_orf738 (BglX) [AFR70085.1]
GH4
  B2904_orf2336 [AFR71664.1]
  B2904_orf1559 (MalH) [AFR70894.1]
  B2904_orf1100 [AFR70439.1]
  B2904_orf1557 [AFR70892.1]
GH13
  B2904_orf817 [AFR70162.1]
GH19
  B2904_orf2689 [AFR72009.1]
  B2904_orf1949 [AFR71278.1]
GH23
  B2904_orf1432 [AFR70769.1]
  B2904_orf1748 [AFR71078.1]
  B2904_orf1846 [AFR71176.1]
GH23+CBM50+CBM50
  B2904_orf852 [AFR70195.1]
GH29
  B2904_orf1000 [AFR70341.1]
GH31
  B2904_orf204 [AFR69561.1]
  B2904_orf905 [AFR70248.1]
GH32
  B2904_orf402 [AFR69755.1]
GH33
  neuraminidase [AFR69790.1]
  neuraminidase [AFR71142.1]
  neuraminidase [AFR71144.1]
GH36
  B2904_orf1586 (fragment) [AFR70921.1]
GH57
  B2904_orf2550 [AFR71873.1]
  B2904_orf1554 [AFR70889.1]
  B2904_orf949 [AFR70292.1]
GH170
  B2904_orf2339 [AFR71667.1]
GHnc
  neuraminidase [AFR71141.1]
  B2904_orf1617 (fragment) [AFR70952.1]
GT2
  B2904_orf785 [AFR70130.1]
  B2904_orf1326 [AFR70663.1]
  B2904_orf1855 [AFR71185.1]
  B2904_orf574 [AFR69923.1]
  B2904_orf2243 [AFR71571.1]
  B2904_orf34 [AFR69392.1]
  B2904_orf35 [AFR69393.1]
  B2904_orf119 [AFR69476.1]
  B2904_orf717 [AFR70064.1]
  B2904_orf1139 (fragment) [AFR70478.1]
  B2904_orf1140 (fragment) [AFR70479.1]
  B2904_orf1613 (fragment) [AFR70948.1]
  B2904_orf2434 (short fragment) [AFR71760.1]
GT2+GT2
  B2904_orf2276 [AFR71604.1]
GT4
  B2904_orf1791 [AFR71121.1]
GT5
  B2904_orf855 [AFR70198.1]
  B2904_orf1825 (GlgA) [AFR71155.1]
GT8
  B2904_orf268 [AFR69625.1]
  B2904_orf2571 [AFR71893.1]
  B2904_orf826 (fragment) [AFR70171.1]
GT9
  B2904_orf2035 [AFR71364.1]
  B2904_orf916 [AFR70259.1]
  B2904_orf1410 [AFR70747.1]
  B2904_orf111 (RfaF) [AFR69468.1]
GT11
  B2904_orf11 [AFR69369.1]
  B2904_orf14 (fragment) [AFR69372.1]
  B2904_orf1228 (fragment) [AFR70567.1]
  B2904_orf1229 (fragment) [AFR70568.1]
GT14
  B2904_orf799 (probable fragment) [AFR70144.1]
GT19
  B2904_orf2156 [AFR71484.1]
GT26
  B2904_orf468 [AFR69817.1]
GT28
  B2904_orf424 [AFR69773.1]
  B2904_orf1239 (MurG) [AFR70578.1]
  B2904_orf289 [AFR69645.1]
GT30
  B2904_orf2059 (fragment) [AFR71388.1]
  B2904_orf2060 (fragment) [AFR71389.1]
GT35
  B2904_orf1507 [AFR70842.1]
GT51
  B2904_orf1835 [AFR71165.1]
  B2904_orf257 [AFR69614.1]
  B2904_orf1674 [AFR71007.1]
GT117
  B2904_orf2463 (fragment) [AFR71789.1]
GT119
  B2904_orf2271 (RodA) [AFR71599.1]
  B2904_orf1238 [AFR70577.1]
GTnc
  B2904_orf2123 [AFR71452.1]
CE7
  B2904_orf31 [AFR69389.1]
CE9
  B2904_orf1386 (NagA) [AFR70723.1]
CE11
  B2904_orf731 (LpxC) [AFR70078.1]
CBM50+CBM50
  B2904_orf1941 [AFR71270.1]
CBM50+CBM50+CBM50+CBM50
  B2904_orf1349 (LysM) [AFR70686.1]